7,8-dihydroneopterin triphosphate biosynthesis in Sphingobium fontiphilum

Class: Cofactor biosynthesis. Proteins placed by automatic annotation (unreviewed entries).

Sub-pathway: 7,8-dihydroneopterin triphosphate from GTP
Step 1 of 1: GTP cyclohydrolase I (EC 3.5.4.16). Genes: folE (GGR44_001057, A0A7W6GN43)
  GTP + H2O = 7,8-dihydroneopterin 3'-triphosphate + formate + H(+) [RHEA:17473]
